KBase model GCF_000754265.1: superpathway of chorismate metabolism
Organism: Candidatus Palibaumannia cicadellinicola
3 reactions and 1 gene.
The model file names no subsystems; reactions are grouped by the subsystem or pathway that their identifiers have in BiGG, VMH, KEGG or MetaCyc, so a group may be only a fragment of its pathway.

1. GTP 7,8-8,9-dihydrolase (rxn00299_c0), EC 3.5.4.16
   H2O + GTP → Formate + H+ + 7,8-Dihydroneopterin 3'-triphosphate  (cytosol)
   Genes: IM45_RS02200

2. 1,4-dihydroxy-2-naphthoate octaprenyltransferase (rxn08333_c0), EC 2.5.1.74
   1-4-Dihydroxy-2-naphthoate + Farnesylfarnesylgeraniol → CO2 + PPi + 2-Demethylmenaquinol 8  (cytosol)

3. S-adenosylmethione:2-demthylmenaquinole methyltransferase (menaquinone 8) (rxn08130_c0), EC 2.1.1.163
   S-Adenosyl-L-methionine + 2-Demethylmenaquinol 8 → S-Adenosyl-homocysteine + H+ + Menaquinol 8  (cytosol)